Organism: Fibrisoma montanum. Proteins placed by automatic annotation (unreviewed entries).

Sub-pathway: lipid IV(A) from (3R)-3-hydroxytetradecanoyl-[acyl-carrier-protein] and UDP-N-acetyl-alpha-D-glucosamine
Step 2 of 6: UDP-3-O-acyl-N-acetylglucosamine deacetylase (EC 3.5.1.108); 3-hydroxyacyl-[acyl-carrier-protein] dehydratase (EC 4.2.1.59). Genes: fabZ (DYU11_01705, A0A418MI11)
  a UDP-3-O-[(3R)-3-hydroxyacyl]-N-acetyl-alpha-D-glucosamine + H2O = a UDP-3-O-[(3R)-3-hydroxyacyl]-alpha-D-glucosamine + acetate [RHEA:67816]
  a (3R)-hydroxyacyl-[ACP] = a (2E)-enoyl-[ACP] + H2O [RHEA:13097]
Step 6 of 6: tetraacyldisaccharide 4'-kinase (EC 2.7.1.130). Genes: lpxK (DYU11_23160, A0A418M2A6)
  a lipid A disaccharide + ATP = a lipid IVA + ADP + H(+) [RHEA:67840]

Pathway: lipid IV(A) biosynthesis (glycolipid biosynthesis) in Fibrisoma montanum.
